Pathway: Vitamin B6 metabolism - Litorilituus sediminis
KEGG pathway lsd00750
Organism: Litorilituus sediminis (Prokaryotes > Bacteria > other Gammaproteobacteria > Litorilituus)
Projected from a reference pathway through KEGG orthologs, so not all of it need apply to this organism.
Only part of this genome's gene assignments is listed here.
Class: Metabolism > Metabolism of cofactors and vitamins

Pyridoxal phosphate biosynthesis, erythrose-4P => pyridoxal-P (module M00124, complete in this genome)
Step 1: D-Erythrose 4-phosphate <=> 4-Phospho-D-erythronate. D-Erythrose 4-phosphate + NAD+ + H2O <=> 4-Phospho-D-erythronate + NADH + H+ (R01825, EC 1.2.1.72). Catalysed by D-erythrose 4-phosphate dehydrogenase: EMK97_05740.
Step 2: 4-Phospho-D-erythronate <=> 2-Oxo-3-hydroxy-4-phosphobutanoate. 4-Phospho-D-erythronate + NAD+ <=> 2-Oxo-3-hydroxy-4-phosphobutanoate + NADH + H+ (R04210, EC 1.1.1.290). Catalysed by erythronate-4-phosphate dehydrogenase: EMK97_17535.
Step 3: 2-Oxo-3-hydroxy-4-phosphobutanoate <=> O-Phospho-4-hydroxy-L-threonine. O-Phospho-4-hydroxy-L-threonine + 2-Oxoglutarate <=> 2-Oxo-3-hydroxy-4-phosphobutanoate + L-Glutamate (R05085, EC 2.6.1.52). Catalysed by phosphoserine aminotransferase: serC (EMK97_01880).
Step 4: O-Phospho-4-hydroxy-L-threonine => 2-Amino-3-oxo-4-phosphonooxybutyrate. O-Phospho-4-hydroxy-L-threonine + NAD+ <=> 2-Amino-3-oxo-4-phosphonooxybutyrate + NADH + H+ (R05681, EC 1.1.1.262). Catalysed by 4-hydroxythreonine-4-phosphate dehydrogenase: pdxA (EMK97_15035).
Step 5: 2-Amino-3-oxo-4-phosphonooxybutyrate => 3-Amino-2-oxopropyl phosphate. 2-Amino-3-oxo-4-phosphonooxybutyrate <=> 3-Amino-2-oxopropyl phosphate + CO2 (R07406, EC 1.1.1.262). Catalysed by 4-hydroxythreonine-4-phosphate dehydrogenase: pdxA.
Step 6: 3-Amino-2-oxopropyl phosphate => Pyridoxine phosphate. 3-Amino-2-oxopropyl phosphate + 1-Deoxy-D-xylulose 5-phosphate <=> Pyridoxine phosphate + Orthophosphate + 2 H2O (R05838, EC 2.6.99.2). Catalysed by pyridoxine 5-phosphate synthase: EMK97_15875.
Step 7: Pyridoxine phosphate => Pyridoxal phosphate. Pyridoxine phosphate + Oxygen <=> Hydrogen peroxide + Pyridoxal phosphate (R00278, EC 1.4.3.5). Catalysed by pyridoxamine 5'-phosphate oxidase: pdxH (EMK97_06975).

Further reactions
- O-Phospho-4-hydroxy-L-threonine => 4-Hydroxy-L-threonine. O-Phospho-4-hydroxy-L-threonine + H2O <=> 4-Hydroxy-L-threonine + Orthophosphate (R05086, EC 4.2.3.1). Catalysed by threonine synthase: EMK97_08405.
- Pyridoxine <=> Pyridoxal. Pyridoxine + Oxygen <=> Pyridoxal + Hydrogen peroxide (R01711, EC 1.4.3.5). Catalysed by pyridoxamine 5'-phosphate oxidase: pdxH.
- Pyridoxamine phosphate => Pyridoxal phosphate. Pyridoxamine phosphate + H2O + Oxygen <=> Pyridoxal phosphate + Ammonia + Hydrogen peroxide (R00277, EC 1.4.3.5). Catalysed by pyridoxamine 5'-phosphate oxidase: pdxH.
- Pyridoxamine <=> Pyridoxal. Pyridoxamine + H2O + Oxygen <=> Pyridoxal + Ammonia + Hydrogen peroxide (R01710, EC 1.4.3.5). Catalysed by pyridoxamine 5'-phosphate oxidase: pdxH.

Modules complete in this genome
- Pyridoxal phosphate biosynthesis, erythrose-4P => pyridoxal-P (M00124)
